Biotin biosynthesis in Psychroserpens burtonensis

Class: Cofactor biosynthesis. Proteins placed by automatic annotation (unreviewed entries).

Sub-pathway: 7,8-diaminononanoate from 8-amino-7-oxononanoate (SAM route)
Step 1 of 1: adenosylmethionine--8-amino-7-oxononanoate transaminase (EC 2.6.1.62). Genes: bioA (ES692_07950, A0A5C7BAG9)
  (8S)-8-amino-7-oxononanoate + S-adenosyl-L-methionine = S-adenosyl-4-methylsulfanyl-2-oxobutanoate + (7R,8S)-7,8-diammoniononanoate [RHEA:16861]

Sub-pathway: biotin from 7,8-diaminononanoate
Step 1 of 2: dethiobiotin synthase (EC 6.3.3.3). Genes: bioD (ES692_07945, A0A5C7BGD9)
  (7R,8S)-7,8-diammoniononanoate + CO2 + ATP = (4R,5S)-dethiobiotin + ADP + phosphate + 3 H(+) [RHEA:15805]
Step 2 of 2: biotin synthase (EC 2.8.1.6). Genes: bioB (ES692_07975, A0A5C7B985)
  (4R,5S)-dethiobiotin + (sulfur carrier)-SH + 2 reduced [2Fe-2S]-[ferredoxin] + 2 S-adenosyl-L-methionine = (sulfur carrier)-H + biotin + 2 5'-deoxyadenosine + 2 L-methionine + 2 oxidized [2Fe-2S]-[ferredoxin] [RHEA:22060]
